Organism: Neptunomonas marina. Proteins placed by automatic annotation (unreviewed entries).

Sub-pathway: dUMP from dCTP (dUTP route)
Step 1 of 2: dCTP deaminase (EC 3.5.4.13). Genes: dcd (EOE65_09520, A0A437Q7N6)
  dCTP + H2O + H(+) = dUTP + NH4(+) [RHEA:22680]
Step 2 of 2: dUTP diphosphatase (EC 3.6.1.23). Genes: dut (EOE65_17440, A0A437Q457)
  dUTP + H2O = dUMP + diphosphate + H(+) [RHEA:10248]

Pathway: dUMP biosynthesis (pyrimidine metabolism) in Neptunomonas marina.
